One subsystem of EMBL GEMs Desulfatiglans anilini DSM 4660, a genome-scale metabolic model of Desulfatiglans anilini DSM 4660: 52 reactions and 25 genes.
The model file names no subsystems; reactions are grouped by the subsystem or pathway that their identifiers have in BiGG, VMH, KEGG or MetaCyc, so a group may be only a fragment of its pathway.

reaction | equation | compartment | EC | gene rule | PMID
3-deoxy -D-manno-octulosonic -acid 8-phosphate synthase | D-Arabinose 5-phosphate + H2O + Phosphoenolpyruvate -> 3-Deoxy-D-manno-octulosonate 8-phosphate + Phosphate | cytosol | 2.5.1.55 | WP_084516915.1 | -
3-deoxy-manno-octulosonate-8-phosphatase | H2O + 3-Deoxy-D-manno-octulosonate 8-phosphate -> 3-Deoxy-D-manno-2-octulosonate + Phosphate | cytosol | 3.1.3.45 | WP_028320515.1 | -
3-deoxy-manno-octulosonate cytidylyltransferase | CTP + 3-Deoxy-D-manno-2-octulosonate -> CMP-3-deoxy-D-manno-octulosonate + Diphosphate | cytosol | 2.7.7.38 | WP_028321281.1 | -
3-deoxy-D-manno-octulosonic acid transferase | CMP-3-deoxy-D-manno-octulosonate + 2,3,2'3'-Tetrakis(beta-hydroxymyristoyl)-D-glucosaminyl-1,6-beta-D-glucosamine 1,4'-bisphosphate -> CMP + H+ + KDO-lipid IV(A) | cytosol | 2.4.99.12 | WP_051184738.1 | -
3-deoxy-D-manno-octulosonic acid transferase | CMP-3-deoxy-D-manno-octulosonate + KDO-lipid IV(A) -> CMP + H+ + KDO(2)-lipid IV(A) | cytosol | 2.4.99.13 | WP_051184738.1 | -
Endotoxin Synthesis (lauroyl transferase) | Dodecanoyl-ACP (n-C12:0ACP) + KDO(2)-lipid IV(A) -> Acyl carrier protein + KDO(2)-lipid IV(A) with laurate | cytosol | 2.3.1.241 | WP_084517167.1 | -
UDP-N-acetylglucosamine acyltransferase | (R)-3-Hydroxytetradecanoyl-[acyl-carrier protein] + UDP-N-acetyl-D-glucosamine <-> Acyl carrier protein + UDP-3-O-(3-hydroxytetradecanoyl)-N-acetylglucosamine | cytosol | 2.3.1.129 | WP_028322965.1 or (WP_028322323.1 and WP_028322965.1) | -
UDP-2-N-acetylglucose-2,3-diamine acyltransferase | (R)-3-Hydroxytetradecanoyl-[acyl-carrier protein] + UDP-2-N-acetylglucose-2,3-diamine <-> Acyl carrier protein + H+ + UDP-3-N-(3-hydroxytetradecanoyl)-2-N-acetylglucosediamine | cytosol | - | WP_028322965.1 | -
UDP-3-N-2-N-acetylglucosediamine deacetylase | H2O + UDP-3-N-(3-hydroxytetradecanoyl)-2-N-acetylglucosediamine -> Acetate + UDP-3-N-(3-hydroxytetradecanoyl)-glucose-2,3-diamine | cytosol | - | - | -
UDP-3-N-(3-hydroxymyristoyl)glucosediamine 2-N-acyltransferase | (R)-3-Hydroxytetradecanoyl-[acyl-carrier protein] + UDP-3-N-(3-hydroxytetradecanoyl)-glucose-2,3-diamine -> Acyl carrier protein + H+ + UDP-2,3-bis(3-hydroxytetradecanoyl)glucosediamine | cytosol | - | WP_084517741.1 | -
Lipid A disaccaride synthase (glucosediaminyl) | 2,3-Bis(3-hydroxytetradecanoyl)-beta-D-glucosediamine 1-phosphate + UDP-2,3-bis(3-hydroxytetradecanoyl)glucosediamine -> H+ + UDP + Lipid A Disaccharide (glucosediaminyl) | cytosol | - | WP_084517743.1 | -
Tetraacyldisaccharide 4'kinase (glucosediaminyl) | ATP + Lipid A Disaccharide (glucosediaminyl) -> ADP + H+ + 2,3,2'3'-Tetrakis(beta-hydroxymyristoyl)-D-glucosaminyl-1,6-beta-D-glucosediaminyl 1,4'-bisphosphate | cytosol | - | WP_051184737.1 | -
3-deoxy-D-manno-octulosonic acid transferase (glucosediaminyl) | CMP-3-deoxy-D-manno-octulosonate + 2,3,2'3'-Tetrakis(beta-hydroxymyristoyl)-D-glucosaminyl-1,6-beta-D-glucosediaminyl 1,4'-bisphosphate -> CMP + H+ + KDO-lipid IV(A) (glucosediaminyl) | cytosol | - | WP_051184738.1 | -
3-deoxy-D-manno-octulosonic acid transferase (glucosediaminyl) | CMP-3-deoxy-D-manno-octulosonate + KDO-lipid IV(A) (glucosediaminyl) -> CMP + H+ + KDO(2)-lipid IV(A) (glucosediaminyl) | cytosol | - | WP_051184738.1 | -
Endotoxin Synthesis (lauroyl transferase) (glucosediaminyl) | Dodecanoyl-ACP (n-C12:0ACP) + KDO(2)-lipid IV(A) (glucosediaminyl) -> Acyl carrier protein + KDO(2)-lipid IV(A) with laurate (glucosediaminyl) | cytosol | - | WP_084517167.1 | -
Endotoxin Synthesis (myristoyl transferase) (glucosediaminyl) | Myristoyl-ACP (n-C14:0ACP) + KDO(2)-lipid IV(A) with laurate (glucosediaminyl) -> Acyl carrier protein + KDO(2)-lipid (A) (glucosediaminyl) | cytosol | - | - | -
Heptosyltransferase I (LPS core synthesis) (glucosediaminyl) | ADP-L-glycero-D-manno-heptose + KDO(2)-lipid (A) (glucosediaminyl) -> ADP + H+ + Heptosyl-kdo2-lipidA (glucosediaminyl) | cytosol | - | WP_028321448.1 | -
Heptosyltransferase II (LPS core synthesis) (glucosediaminyl) | ADP-L-glycero-D-manno-heptose + Heptosyl-kdo2-lipidA (glucosediaminyl) -> ADP + H+ + Heptosyl-heptosyl-kdo2-lipidA (glucosediaminyl) | cytosol | - | WP_051184735.1 | -
Glucosyltransferase (LPS core synthesis) (glucosediamine) (glucosyl-(1->4Hep1)-heptosyl-(1->3)-heptosyl-(1->5)-kdo2-lipidA) | UDPglucose + Heptosyl-heptosyl-kdo2-lipidA (glucosediaminyl) -> H+ + UDP + Glucosyl-heptosyl-heptosyl-kdo2-lipidA (glucosediamine) | cytosol | - | WP_051184370.1 | -
Heptosyltransferase (LPS core synthesis) (glucosediamine) (heptosyl-(1->3Hep2)-glucosyl-(1->4Hep1)-heptosyl-(1->3)-heptosyl-(1->5)-kdo2-lipidA) | ADP-L-glycero-D-manno-heptose + Glucosyl-heptosyl-heptosyl-kdo2-lipidA (glucosediamine) -> ADP + H+ + Heptosyl-glucosyl-heptosyl-heptosyl-kdo2-lipidA (glucosediamine) | cytosol | - | - | -
Geobacter metallireucens modelified lipid A transport via ABC system (periplasm) | ATP [cytosol] + H2O [cytosol] + Heptosyl-glucosyl-heptosyl-heptosyl-kdo2-lipidA (glucosediamine) [cytosol] -> ADP [cytosol] + H+ [cytosol] + Phosphate [cytosol] + Heptosyl-glucosyl-heptosyl-heptosyl-kdo2-lipidA (glucosediamine) [periplasm] | several | - | WP_051184472.1 | -
4-amino-4-deoxy-L-arabinotransferase (LPS lipid A modification, periplasmic face of membrane)) | Undecaprenyl phosphate-4-amino-4-deoxy-L-arabinose + Heptosyl-glucosyl-heptosyl-heptosyl-kdo2-lipidA (glucosediamine) -> Undecaprenyl phosphate + 4-Amino-4-deoxy-L-arabinose modified core oligosaccharide lipid A (G. metallireducens, variant 2) | periplasm | - | - | -
G. metallireducens core lipid A transport via ABC system (periplasm to extracellular) | ATP [cytosol] + H2O [cytosol] + 4-Amino-4-deoxy-L-arabinose modified core oligosaccharide lipid A (G. metallireducens, variant 2) [periplasm] -> ADP [cytosol] + H+ [cytosol] + Phosphate [cytosol] + 4-Amino-4-deoxy-L-arabinose modified core oligosaccharide lipid A (G. metallireducens, variant 2) [extracellular space] | several | - | - | -
Undecaprenyl phosphate transport (cytoplasm to periplasm) | Undecaprenyl phosphate [periplasm] -> Undecaprenyl phosphate [cytosol] | several | - | - | -
UDP-N-2,N-3-di-(3-hydroxyacyl)glucosediamine pyrophosphatase | H2O + UDP-2,3-bis(3-hydroxytetradecanoyl)glucosediamine -> 2 H+ + UMP + 2,3-Bis(3-hydroxytetradecanoyl)-beta-D-glucosediamine 1-phosphate | cytosol | - | - | -
UDP-3-O-acetylglucosamine deacetylase | H2O + UDP-3-O-(3-hydroxytetradecanoyl)-N-acetylglucosamine -> Acetate + UDP-3-O-(3-hydroxytetradecanoyl)-D-glucosamine | cytosol | 3.5.1.108 | WP_028321452.1 | -
UDP-3-O-(3-hydroxymyristoyl)glucosamine acyltransferase | (R)-3-Hydroxytetradecanoyl-[acyl-carrier protein] + UDP-3-O-(3-hydroxytetradecanoyl)-D-glucosamine -> Acyl carrier protein + H+ + UDP-2,3-bis(3-hydroxytetradecanoyl)glucosamine | cytosol | 2.3.1.191 | WP_084517741.1 | -
Lipid A disaccaride synthase | 2,3-Bis(3-hydroxytetradecanoyl)-beta-D-glucosaminyl 1-phosphate + UDP-2,3-bis(3-hydroxytetradecanoyl)glucosamine -> H+ + Lipid A Disaccharide + UDP | cytosol | 2.4.1.182 | WP_084517743.1 | -
Tetraacyldisaccharide 4'kinase | ATP + Lipid A Disaccharide -> ADP + H+ + 2,3,2'3'-Tetrakis(beta-hydroxymyristoyl)-D-glucosaminyl-1,6-beta-D-glucosamine 1,4'-bisphosphate | cytosol | 2.7.1.130 | WP_051184737.1 | -
UDP-sugar hydrolase | H2O + UDP-2,3-bis(3-hydroxytetradecanoyl)glucosamine -> 2 H+ + 2,3-Bis(3-hydroxytetradecanoyl)-beta-D-glucosaminyl 1-phosphate + UMP | cytosol | 3.6.1.54 | - | -
Endotoxin Synthesis (myristoyl transferase) | KDO(2)-lipid IV(A) with laurate + Myristoyl-ACP (n-C14:0ACP) -> Acyl carrier protein + KDO(2)-lipid (A) | cytosol | 2.3.1.243 | - | -
Heptosyltransferase I (LPS core synthesis) | ADP-L-glycero-D-manno-heptose + KDO(2)-lipid (A) -> ADP + H+ + Heptosyl-kdo2-lipidA | cytosol | 2.4 | WP_028321448.1 | -
Heptosyltransferase II (LPS core synthesis) | ADP-L-glycero-D-manno-heptose + Heptosyl-kdo2-lipidA -> ADP + H+ + Heptosyl-heptosyl-kdo2-lipidA | cytosol | 2 | WP_051184735.1 | -
Glucosyltransferase (LPS core synthesis) (glucosyl-(1->4Hep1)-heptosyl-(1->3)-heptosyl-(1->5)-kdo2-lipidA) | Heptosyl-heptosyl-kdo2-lipidA + UDPglucose -> H+ + UDP + Glucosyl-heptosyl-heptosyl-kdo2-lipidA | cytosol | - | WP_051184370.1 | -
Heptosyltransferase (LPS core synthesis) (heptosyl-(1->3Hep2)-glucosyl-(1->4Hep1)-heptosyl-(1->3)-heptosyl-(1->5)-kdo2-lipidA) | ADP-L-glycero-D-manno-heptose + Glucosyl-heptosyl-heptosyl-kdo2-lipidA -> ADP + H+ + Heptosyl-glucosyl-heptosyl-heptosyl-kdo2-lipidA | cytosol | - | - | -
Geobacter metallireucens modelified lipid A transport via ABC system (periplasm) | ATP [cytosol] + H2O [cytosol] + Heptosyl-glucosyl-heptosyl-heptosyl-kdo2-lipidA [cytosol] -> ADP [cytosol] + H+ [cytosol] + Phosphate [cytosol] + Heptosyl-glucosyl-heptosyl-heptosyl-kdo2-lipidA [periplasm] | several | - | WP_051184472.1 | -
4-amino-4-deoxy-L-arabinotransferase (LPS lipid A modification, periplasmic face of membrane)) | Undecaprenyl phosphate-4-amino-4-deoxy-L-arabinose + Heptosyl-glucosyl-heptosyl-heptosyl-kdo2-lipidA -> Undecaprenyl phosphate + 4-Amino-4-deoxy-L-arabinose modified core oligosaccharide lipid A (G. metallireducens, variant 1) | periplasm | - | - | -
G. metallireducens core lipid A transport via ABC system (periplasm to extracellular) | ATP [cytosol] + H2O [cytosol] + 4-Amino-4-deoxy-L-arabinose modified core oligosaccharide lipid A (G. metallireducens, variant 1) [periplasm] -> ADP [cytosol] + H+ [cytosol] + Phosphate [cytosol] + 4-Amino-4-deoxy-L-arabinose modified core oligosaccharide lipid A (G. metallireducens, variant 1) [extracellular space] | several | - | - | -
Lipid A transport via ABC system (periplasm) | ATP [cytosol] + H2O [cytosol] + KDO(2)-lipid (A) [cytosol] -> ADP [cytosol] + H+ [cytosol] + Phosphate [cytosol] + KDO(2)-lipid (A) [periplasm] | several | - | WP_028320065.1 or WP_051184472.1 | -
Lipid A transport via vector (periplasm to extracellular) | KDO(2)-lipid (A) [periplasm] -> KDO(2)-lipid (A) [extracellular space] | several | - | - | -
Phosphoethanolamine transferase (c-C16:1) | KDO(2)-lipid (A) + Phosphatidylethanolamine (dioctadec-11-enoyl, n-C18:1) -> 1,2-Diacyl-sn-glycerol (dioctadec-11-enoyl, n-C18:1) + Phosphoethanolamine KDO(2)-lipid (A) | periplasm | - | - | -
Phosphoethanolamine lipid A transport via vector (periplasm to extracellular) | Phosphoethanolamine KDO(2)-lipid (A) [periplasm] -> Phosphoethanolamine KDO(2)-lipid (A) [extracellular space] | several | - | - | -
Sedoheptulose 7-phosphate isomerase | Sedoheptulose 7-phosphate -> D-Glycero-D-manno-heptose 7-phosphate | cytosol | 5.3.1.28 | WP_028320333.1 | -
D-glycero-D-manno-heptose 7-phosphate kinase | ATP + D-Glycero-D-manno-heptose 7-phosphate -> ADP + D-Glycero-D-manno-heptose 1,7-bisphosphate + H+ | cytosol | - | WP_028321091.1 or WP_035253336.1 | -
D-glycero-D-manno-heptose 1,7-bisphosphate phosphatase | D-Glycero-D-manno-heptose 1,7-bisphosphate + H2O -> D-Glycero-D-manno-heptose 1-phosphate + Phosphate | cytosol | - | WP_051184734.1 | -
D-glycero-D-manno-hepose 1-phosphate adenyltransferase | ATP + D-Glycero-D-manno-heptose 1-phosphate + H+ -> ADP-D-glycero-D-manno-heptose + Diphosphate | cytosol | 2.7.7.70 | WP_028321091.1 or WP_035253336.1 | -
ADP-D-glycero-D-manno-heptose epimerase | ADP-D-glycero-D-manno-heptose -> ADP-L-glycero-D-manno-heptose | cytosol | 5.1.3.20 | - | -
UDP-N-acetylglucosamine 3-dehydrogenase, NAD-dependent | NAD+ + UDP-N-acetyl-D-glucosamine <-> H+ + NADH + UDP-2-acetamido-2-deoxy-alpha-D-ribo-hexopyranos-3-ulose | cytosol | - | WP_035255743.1 | -
UDP-2-acetamido-2-deoxy-alpha-D-ribo-hexopyranos-3-ulose 3-aminotransferase | L-Glutamate + UDP-2-acetamido-2-deoxy-alpha-D-ribo-hexopyranos-3-ulose <-> 2-Oxoglutarate + UDP-2-N-acetylglucose-2,3-diamine | cytosol | - | WP_028321879.1 | -
UDP-4''-ketopentose:UDP-4-amino-4-deoxy-L-arabinose aminotransferase | L-Glutamate + UDP-4-keto-pyranose <-> 2-Oxoglutarate + Uridine 5''-diphospho-{beta}-4-deoxy-4-amino-L-arabinose | cytosol | 2.6.1.87 | WP_028320466.1 or WP_028322838.1 or WP_028322938.1 | -
UDP-glucuronate C-4'' decarboxylase | NAD+ + UDP-D-glucuronate -> CO2 + NADH + UDP-4-keto-pyranose | cytosol | 1.1.1.305 | - | -
Transport (cytoplasm to periplasm) | Undecaprenyl phosphate-4-amino-4-deoxy-L-arabinose [cytosol] -> Undecaprenyl phosphate-4-amino-4-deoxy-L-arabinose [periplasm] | several | - | - | -

Genes: WP_084517167.1, WP_051184370.1, WP_051184472.1, WP_028321091.1, WP_035253336.1, WP_051184734.1, WP_028321448.1, WP_051184735.1, WP_028321281.1, WP_028320515.1, WP_084516915.1, WP_028320065.1, WP_084517743.1, WP_051184738.1, WP_028320333.1, WP_051184737.1, WP_084517741.1, WP_035255743.1, WP_028321879.1, WP_028322965.1, WP_028322323.1, WP_028320466.1, WP_028322838.1, WP_028322938.1, WP_028321452.1

Subsystem: Lipopolysaccharide Biosynthesis / Recycling